Purine nucleoside salvage in Paenibacillus tyrphae

Class: Purine metabolism. Proteins placed by automatic annotation (unreviewed entries).

Member: purine-nucleoside phosphorylase (EC 2.4.2.1). Genes: ET33_36955 (A0A081P647), ET33_36960 (A0A081P648)
  a purine 2'-deoxy-D-ribonucleoside + phosphate = a purine nucleobase + 2-deoxy-alpha-D-ribose 1-phosphate [RHEA:36431]
